DUMP biosynthesis in Piaya cayana

Class: Pyrimidine metabolism. Proteins placed by automatic annotation (unreviewed entries).

Sub-pathway: dUMP from dCTP (dUTP route)
Step 2 of 2: dUTP diphosphatase (EC 3.6.1.23). Genes: Dut (PIACAY_R08841, A0A850XJR9)
  dUTP + H2O = dUMP + diphosphate + H(+) [RHEA:10248]
